# RNA processing > organelle machinery > RNA modification > C-to-U RNA editing > PPR-type RNA editing factor activities > RNA editing factor (MEF22)

Organism: Brassica rapa
Source: MapMan bin assignment (PLAZA 5.0)

Genes assigned to this bin (1):
- BraA05t22473Z

Identifier: 16.11.3.3.4.17
Parent bin: RNA processing > organelle machinery > RNA modification > C-to-U RNA editing > PPR-type RNA editing factor activities
